One subsystem of AGORA2 Parabacteroides johnsonii CL02T12C29, a genome-scale metabolic model of Parabacteroides johnsonii CL02T12C29, version 2.01: 11 reactions and 15 genes.
Reactions are grouped by the subsystem they have in other AGORA2 strains.

1. 4-amino-5-hydroxymethyl-2-methylpyrimidine synthetase
   5-amino-1-(5-phospho-D-ribosyl)imidazole + Water → 4-Amino-5-hydroxymethyl-2-methylpyrimidine + glycolaldehyde + 0.5 O2 + hydrogenphosphate  (cytoplasm)
   Genes: HMPREF1077_RS15000

2. hydroxymethylpyrimidine kinase (ATP), EC 2.7.1.49
   4-Amino-5-hydroxymethyl-2-methylpyrimidine + ATP → 4-Amino-2-methyl-5-phosphomethylpyrimidine + ADP + proton  (cytoplasm)
   Genes: HMPREF1077_RS14985

3. phosphomethylpyrimidine kinase, EC 2.7.4.7
   4-Amino-2-methyl-5-phosphomethylpyrimidine + ATP → 2-Methyl-4-amino-5-hydroxymethylpyrimidine diphosphate + ADP  (cytoplasm)
   Genes: 999419.3.3079_18.peg

4. thiamine-phosphate diphosphorylase, EC 2.5.1.3
   2-Methyl-4-amino-5-hydroxymethylpyrimidine diphosphate + 4-Methyl-5-(2-phosphoethyl)-thiazole + proton → Diphosphate + Thiamin monophosphate  (cytoplasm)
   Genes: HMPREF1077_RS14990 or HMPREF1077_RS14995

5. thiamine-phosphate kinase, EC 2.7.4.16
   ATP + Thiamin monophosphate → ADP + Thiamine diphosphate  (cytoplasm)
   Genes: HMPREF1077_RS12005

6. Thiamine-phosphate diphosphorylase
   2-Methyl-4-amino-5-hydroxymethylpyrimidine diphosphate + 4-Methyl-5-[2-(phosphonooxy)ethyl]-1,3-thiazole-2-carboxylate + 2 proton ⇌ Carbon dioxide + Diphosphate + Thiamin monophosphate  (cytoplasm)
   Genes: 999419.3.3080_5.peg or 999419.3.3081_5.peg

7. 4-amino-2-methyl-5-phosphomethylpyrimidine synthetase
   5-amino-1-(5-phospho-D-ribosyl)imidazole + Water + Nicotinamide adenine dinucleotide → 4-Amino-2-methyl-5-phosphomethylpyrimidine + 2 Formate + 3 proton + Nicotinamide adenine dinucleotide - reduced  (cytoplasm)

8. 4-amino-2-methyl-5-phosphomethylpyrimidine synthetase
   5-amino-1-(5-phospho-D-ribosyl)imidazole + S-Adenosyl-L-methionine → 4-Amino-2-methyl-5-phosphomethylpyrimidine + carbon monoxide + 5-Deoxyadenosine + Formate + 2 proton + L-methionine  (cytoplasm)
   Genes: 999419.3.3082_16.peg

9. thiazole phosphate synthesis
   ATP + L-cysteine + 1-deoxy-D-xylulose 5-phosphate + L-tyrosine → 4-Hydroxy-benzyl alcohol + 4-Methyl-5-(2-phosphoethyl)-thiazole + L-alanine + AMP + Carbon dioxide + Water + proton + Diphosphate  (cytoplasm)
   Genes: unknown gene and WP_008152818.1 and unknown genes

10. Thiamin Pyrophosphokinase (Ec 2.7.6.2)
   ATP + Thiamin → AMP + proton + Thiamine diphosphate  (cytoplasm)
   Genes: HMPREF1077_RS00985

11. thiaminase, EC 3.5.99.2
   Water + Thiamin → 4-Amino-5-hydroxymethyl-2-methylpyrimidine + 4-Methyl-5-(2-hydroxyethyl)-thiazole + proton  (cytoplasm)
   Genes: HMPREF1077_RS05045 or WP_008150640.1 or HMPREF1077_RS01430 or WP_008152747.1

Genes: HMPREF1077_RS15000, 999419.3.3082_16.peg, HMPREF1077_RS14985, 999419.3.3079_18.peg, WP_008152818.1, HMPREF1077_RS00985, HMPREF1077_RS05045, WP_008150640.1, HMPREF1077_RS01430, WP_008152747.1, HMPREF1077_RS12005, HMPREF1077_RS14990, HMPREF1077_RS14995, 999419.3.3080_5.peg, 999419.3.3081_5.peg

Subsystem: Thiamine metabolism